AMP biosynthesis via de novo pathway in Terrihabitans soli

Class: Purine metabolism. Proteins placed by automatic annotation (unreviewed entries).

Sub-pathway: AMP from IMP
Step 1 of 2: adenylosuccinate synthase (EC 6.3.4.4). Genes: purA (IZ6_06390, A0A6S6QI62)
  IMP + L-aspartate + GTP = N(6)-(1,2-dicarboxyethyl)-AMP + GDP + phosphate + 2 H(+) [RHEA:15753]
Step 2 of 2: adenylosuccinate lyase (EC 4.3.2.2). Genes: purB (IZ6_23180, A0A6S6QJW2)
  N(6)-(1,2-dicarboxyethyl)-AMP = fumarate + AMP [RHEA:16853]
  (2S)-2-[5-amino-1-(5-phospho-beta-D-ribosyl)imidazole-4-carboxamido]succinate = 5-amino-1-(5-phospho-beta-D-ribosyl)imidazole-4-carboxamide + fumarate [RHEA:23920]
